Pathway: Bacterial secretion system - Bartonella kosoy
KEGG pathway bky03070
Organism: Bartonella kosoy (Prokaryotes > Bacteria > Alphaproteobacteria > Bartonella)
The steps and any description are KEGG's general ones. This genome's genes are matched to them by orthology.
Class: Environmental Information Processing > Membrane transport

[Genes]
  D1093_03540: TolC family outer membrane protein [K12340]
  D1093_05035: HlyD family type I secretion periplasmic adaptor subunit [K11003]
  secD (D1093_07640): protein translocase subunit SecD [K12257]
  secE (D1093_05945): preprotein translocase subunit SecE [K03073]
  secG (D1093_05760): preprotein translocase subunit SecG [K03075]
  secY (D1093_03710): preprotein translocase subunit SecY [K03076]
  yajC (D1093_05735): preprotein translocase subunit YajC [K03210]
  yidC (D1093_08275): membrane protein insertase YidC [K03217]
  secA (D1093_02330): preprotein translocase subunit SecA [K03070; EC 7.4.2.8]
  ftsY (D1093_01305): signal recognition particle-docking protein FtsY [K03110]
  secB (D1093_01825): protein-export chaperone SecB [K03071]
  D1093_01015: signal recognition particle protein [K03106; EC 3.6.5.4]
  tatA (D1093_05705): twin-arginine translocase TatA/TatE family subunit [K03116]
  D1093_05710: twin-arginine translocase subunit TatB [K03117]
  tatC (D1093_05715): twin-arginine translocase subunit TatC [K03118]
  D1093_00735: TrwN protein [K03194]
  D1093_00150: TrbC/VirB2 family protein [K03197]
  D1093_08870: TrbC/VirB2 family protein [K03197]
  D1093_00155: type IV secretion system protein VirB3 [K03198]
  D1093_00775: TrwM protein [K03198]
  D1093_08875: type IV secretion system protein VirB3 [K03198]
  D1093_00165: type IV secretion protein VblB5 [K03200]
  D1093_00785: TrwJ1 protein [K03200]
  D1093_00800: TrwJ4 protein [K03200]
  D1093_00810: putative TrwJ2 protein [K03200]
  D1093_00825: putative TrwJ4 protein [K03200]
  D1093_00840: putative TrwJ3 [K03200]
  D1093_00850: putative TrwJ2 protein [K03200]
  trwF (D1093_00870): TrwF protein [K03204]
  virB9 (D1093_08905): P-type conjugative transfer protein VirB9 [K03204]
  D1093_00790: TrwI4 protein [K03201]
  D1093_00805: TrwI4 protein [K03201]
  D1093_00815: TrwI4 protein [K03201]
  D1093_00830: TrwI4 protein [K03201]
  D1093_00845: TrwI4 protein [K03201]
  D1093_00855: TrwI4 protein [K03201]
  D1093_08890: type IV secretion system protein [K03201]
  D1093_00865: TrwG protein [K03203]
  D1093_08900: virB8 family protein [K03203]
  D1093_00875: TrwE protein [K03195]
  D1093_08910: TrbI/VirB10 family protein [K03195]
  D1093_00160: VirB4 family type IV secretion/conjugal transfer ATPase [K03199; EC 7.4.2.8]
  D1093_00780: TrwK protein [K03199; EC 7.4.2.8]
  D1093_08880: VirB4 family type IV secretion/conjugal transfer ATPase [K03199; EC 7.4.2.8]
  virB11 (D1093_00880): P-type DNA transfer ATPase VirB11 [K03196; EC 7.4.2.8]
  virB11 (D1093_08915): P-type DNA transfer ATPase VirB11 [K03196; EC 7.4.2.8]
  traG (D1093_08930): Ti-type conjugative transfer system protein TraG [K03205; EC 7.4.2.8]
